Purine nucleoside salvage in Nesterenkonia natronophila

Class: Purine metabolism. Proteins placed by automatic annotation (unreviewed entries).

Member: purine-nucleoside phosphorylase (EC 2.4.2.1). Genes: D3250_08495 (A0A3A4FBD3)
  a purine 2'-deoxy-D-ribonucleoside + phosphate = a purine nucleobase + 2-deoxy-alpha-D-ribose 1-phosphate [RHEA:36431]
